Organism: Solanum melongena
Source: PlantRegMap (part 2 of 4)
Method: promoter scan with the factor's binding motif, no further support

Genes with the motif in their promoter, continued:
Sme2.5_01503.1_g00010.1 Sme2.5_08949.1_g00003.1 Sme2.5_05075.1_g00001.1 Sme2.5_12768.1_g00002.1 Sme2.5_00223.1_g00006.1 Sme2.5_01501.1_g00007.1 Sme2.5_13162.1_g00001.1 Sme2.5_02590.1_g00012.1 Sme2.5_00225.1_g00010.1 Sme2.5_00004.1_g00024.1 Sme2.5_05038.1_g00003.1 Sme2.5_00360.1_g00006.1 Sme2.5_11373.1_g00002.1 Sme2.5_07089.1_g00002.1 Sme2.5_02473.1_g00003.1 Sme2.5_09133.1_g00003.1 Sme2.5_03551.1_g00004.1 Sme2.5_00804.1_g00014.1 Sme2.5_00003.1_g00020.1 Sme2.5_06967.1_g00001.1 Sme2.5_00136.1_g00018.1 Sme2.5_04678.1_g00004.1 Sme2.5_00042.1_g00024.1 Sme2.5_00587.1_g00012.1 Sme2.5_00216.1_g00011.1
Sme2.5_06522.1_g00002.1 Sme2.5_05278.1_g00003.1 Sme2.5_00320.1_g00011.1 Sme2.5_11076.1_g00001.1 Sme2.5_01538.1_g00008.1 Sme2.5_05137.1_g00005.1 Sme2.5_01284.1_g00013.1 Sme2.5_07411.1_g00003.1 Sme2.5_04555.1_g00001.1 Sme2.5_00209.1_g00011.1 Sme2.5_14585.1_g00001.1 Sme2.5_12952.1_g00001.1 Sme2.5_00250.1_g00010.1 Sme2.5_12415.1_g00003.1 Sme2.5_05529.1_g00004.1 Sme2.5_01295.1_g00019.1 Sme2.5_01867.1_g00011.1 Sme2.5_03127.1_g00003.1 Sme2.5_04939.1_g00003.1 Sme2.5_01907.1_g00005.1 Sme2.5_01376.1_g00004.1 Sme2.5_00656.1_g00011.1 Sme2.5_02411.1_g00004.1 Sme2.5_04163.1_g00011.1 Sme2.5_01764.1_g00002.1
Sme2.5_01645.1_g00009.1 Sme2.5_00001.1_g00002.1 Sme2.5_00002.1_g00046.1 Sme2.5_06937.1_g00001.1 Sme2.5_13750.1_g00001.1 Sme2.5_11113.1_g00002.1 Sme2.5_06812.1_g00004.1 Sme2.5_04394.1_g00006.1 Sme2.5_12175.1_g00002.1 Sme2.5_01033.1_g00004.1 Sme2.5_02894.1_g00002.1 Sme2.5_07072.1_g00003.1 Sme2.5_00723.1_g00002.1 Sme2.5_00942.1_g00012.1 Sme2.5_01347.1_g00011.1 Sme2.5_04749.1_g00002.1 Sme2.5_00641.1_g00006.1 Sme2.5_00447.1_g00005.1 Sme2.5_02764.1_g00004.1 Sme2.5_03631.1_g00001.1 Sme2.5_02118.1_g00002.1 Sme2.5_00037.1_g00018.1 Sme2.5_01634.1_g00004.1 Sme2.5_03323.1_g00007.1 Sme2.5_03387.1_g00005.1
Sme2.5_00528.1_g00013.1 Sme2.5_06998.1_g00003.1 Sme2.5_16227.1_g00001.1 Sme2.5_01514.1_g00006.1 Sme2.5_03559.1_g00004.1 Sme2.5_05027.1_g00004.1 Sme2.5_09184.1_g00002.1 Sme2.5_01395.1_g00002.1 Sme2.5_01885.1_g00015.1 Sme2.5_11051.1_g00002.1 Sme2.5_09316.1_g00001.1 Sme2.5_08629.1_g00001.1 Sme2.5_10236.1_g00004.1 Sme2.5_00669.1_g00010.1 Sme2.5_01347.1_g00010.1 Sme2.5_03670.1_g00007.1 Sme2.5_08945.1_g00006.1 Sme2.5_04962.1_g00003.1 Sme2.5_04599.1_g00003.1 Sme2.5_04776.1_g00001.1 Sme2.5_05028.1_g00007.1 Sme2.5_00387.1_g00013.1 Sme2.5_11254.1_g00001.1 Sme2.5_00056.1_g00024.1 Sme2.5_02062.1_g00010.1
Sme2.5_06194.1_g00005.1 Sme2.5_04948.1_g00004.1 Sme2.5_01247.1_g00007.1 Sme2.5_01458.1_g00007.1 Sme2.5_07408.1_g00003.1 Sme2.5_13707.1_g00002.1 Sme2.5_03473.1_g00006.1 Sme2.5_00482.1_g00012.1 Sme2.5_00388.1_g00010.1 Sme2.5_04360.1_g00003.1 Sme2.5_00327.1_g00009.1 Sme2.5_02035.1_g00007.1 Sme2.5_13757.1_g00005.1 Sme2.5_02643.1_g00006.1 Sme2.5_28860.1_g00001.1 Sme2.5_00213.1_g00006.1 Sme2.5_05185.1_g00004.1 Sme2.5_04468.1_g00002.1 Sme2.5_00118.1_g00025.1 Sme2.5_00729.1_g00017.1 Sme2.5_01209.1_g00008.1 Sme2.5_01574.1_g00013.1 Sme2.5_08883.1_g00004.1 Sme2.5_07789.1_g00001.1 Sme2.5_02590.1_g00013.1
Sme2.5_07299.1_g00004.1 Sme2.5_00702.1_g00018.1 Sme2.5_11753.1_g00001.1 Sme2.5_01156.1_g00016.1 Sme2.5_03504.1_g00008.1 Sme2.5_03087.1_g00003.1 Sme2.5_06679.1_g00002.1 Sme2.5_02723.1_g00005.1 Sme2.5_09648.1_g00002.1 Sme2.5_00058.1_g00004.1 Sme2.5_00735.1_g00021.1 Sme2.5_27596.1_g00001.1 Sme2.5_03197.1_g00004.1 Sme2.5_18244.1_g00002.1 Sme2.5_06013.1_g00002.1 Sme2.5_02694.1_g00008.1 Sme2.5_06525.1_g00003.1 Sme2.5_01826.1_g00004.1 Sme2.5_03196.1_g00002.1 Sme2.5_04936.1_g00002.1 Sme2.5_02391.1_g00002.1 Sme2.5_01895.1_g00003.1 Sme2.5_02263.1_g00001.1 Sme2.5_20137.1_g00001.1 Sme2.5_04166.1_g00003.1
Sme2.5_05875.1_g00002.1 Sme2.5_01703.1_g00003.1 Sme2.5_01820.1_g00003.1 Sme2.5_03281.1_g00009.1 Sme2.5_03958.1_g00001.1 Sme2.5_10120.1_g00001.1 Sme2.5_11552.1_g00002.1 Sme2.5_04599.1_g00002.1 Sme2.5_02228.1_g00007.1 Sme2.5_01936.1_g00012.1 Sme2.5_00293.1_g00012.1 Sme2.5_11258.1_g00002.1 Sme2.5_04582.1_g00005.1 Sme2.5_04598.1_g00001.1 Sme2.5_00013.1_g00040.1 Sme2.5_00619.1_g00001.1 Sme2.5_11383.1_g00001.1 Sme2.5_01456.1_g00005.1 Sme2.5_10240.1_g00003.1 Sme2.5_04742.1_g00006.1 Sme2.5_05786.1_g00004.1 Sme2.5_01915.1_g00003.1 Sme2.5_00803.1_g00015.1 Sme2.5_20601.1_g00001.1 Sme2.5_02901.1_g00005.1
Sme2.5_02075.1_g00001.1 Sme2.5_00066.1_g00034.1 Sme2.5_02833.1_g00008.1 Sme2.5_02452.1_g00005.1 Sme2.5_07320.1_g00002.1 Sme2.5_08001.1_g00004.1 Sme2.5_00141.1_g00012.1 Sme2.5_08920.1_g00004.1 Sme2.5_01802.1_g00003.1 Sme2.5_05312.1_g00004.1 Sme2.5_01881.1_g00007.1 Sme2.5_00075.1_g00020.1 Sme2.5_14008.1_g00001.1 Sme2.5_00046.1_g00016.1 Sme2.5_00033.1_g00019.1 Sme2.5_02562.1_g00007.1 Sme2.5_10052.1_g00001.1 Sme2.5_04285.1_g00002.1 Sme2.5_02228.1_g00010.1 Sme2.5_02495.1_g00003.1 Sme2.5_10812.1_g00004.1 Sme2.5_02298.1_g00001.1 Sme2.5_03754.1_g00001.1 Sme2.5_03464.1_g00001.1 Sme2.5_01545.1_g00008.1
Sme2.5_04461.1_g00004.1 Sme2.5_09375.1_g00003.1 Sme2.5_00446.1_g00027.1 Sme2.5_00003.1_g00004.1 Sme2.5_00747.1_g00005.1 Sme2.5_01902.1_g00004.1 Sme2.5_01973.1_g00003.1 Sme2.5_00861.1_g00008.1 Sme2.5_07745.1_g00003.1 Sme2.5_00083.1_g00013.1 Sme2.5_01363.1_g00003.1 Sme2.5_03364.1_g00001.1 Sme2.5_00029.1_g00028.1 Sme2.5_00246.1_g00004.1 Sme2.5_00254.1_g00021.1 Sme2.5_00605.1_g00012.1 Sme2.5_00366.1_g00015.1 Sme2.5_04190.1_g00004.1 Sme2.5_04368.1_g00004.1 Sme2.5_00477.1_g00003.1 Sme2.5_01705.1_g00010.1 Sme2.5_01118.1_g00006.1 Sme2.5_00886.1_g00007.1 Sme2.5_09546.1_g00001.1 Sme2.5_02314.1_g00007.1
Sme2.5_00933.1_g00012.1 Sme2.5_00752.1_g00010.1 Sme2.5_13194.1_g00003.1 Sme2.5_07672.1_g00003.1 Sme2.5_03999.1_g00004.1 Sme2.5_06530.1_g00003.1 Sme2.5_10682.1_g00001.1 Sme2.5_08316.1_g00001.1 Sme2.5_01735.1_g00014.1 Sme2.5_00317.1_g00014.1 Sme2.5_05735.1_g00003.1 Sme2.5_00461.1_g00008.1 Sme2.5_08301.1_g00002.1 Sme2.5_09497.1_g00005.1 Sme2.5_09159.1_g00003.1 Sme2.5_15156.1_g00001.1 Sme2.5_15692.1_g00002.1 Sme2.5_01702.1_g00013.1 Sme2.5_12448.1_g00002.1 Sme2.5_00660.1_g00002.1 Sme2.5_12157.1_g00002.1 Sme2.5_00701.1_g00004.1 Sme2.5_01456.1_g00001.1 Sme2.5_00441.1_g00005.1 Sme2.5_09383.1_g00002.1
Sme2.5_00407.1_g00015.1 Sme2.5_00405.1_g00018.1 Sme2.5_05669.1_g00004.1 Sme2.5_05180.1_g00003.1 Sme2.5_11988.1_g00001.1 Sme2.5_00505.1_g00004.1 Sme2.5_02588.1_g00006.1 Sme2.5_01506.1_g00003.1 Sme2.5_31012.1_g00001.1 Sme2.5_03645.1_g00005.1 Sme2.5_13218.1_g00001.1 Sme2.5_00507.1_g00010.1 Sme2.5_03637.1_g00010.1 Sme2.5_00588.1_g00011.1 Sme2.5_04467.1_g00006.1 Sme2.5_00609.1_g00005.1 Sme2.5_00845.1_g00010.1 Sme2.5_13289.1_g00002.1 Sme2.5_00797.1_g00002.1 Sme2.5_10744.1_g00001.1 Sme2.5_01001.1_g00001.1 Sme2.5_20958.1_g00001.1 Sme2.5_00524.1_g00004.1 Sme2.5_02011.1_g00008.1 Sme2.5_00172.1_g00022.1
Sme2.5_02690.1_g00003.1 Sme2.5_06038.1_g00004.1 Sme2.5_02809.1_g00010.1 Sme2.5_13462.1_g00001.1 Sme2.5_05426.1_g00001.1 Sme2.5_15558.1_g00001.1 Sme2.5_00386.1_g00015.1 Sme2.5_00848.1_g00010.1 Sme2.5_09813.1_g00003.1 Sme2.5_01178.1_g00008.1 Sme2.5_01156.1_g00018.1 Sme2.5_03266.1_g00005.1 Sme2.5_00341.1_g00013.1 Sme2.5_01006.1_g00003.1 Sme2.5_06608.1_g00003.1 Sme2.5_07258.1_g00003.1 Sme2.5_01698.1_g00007.1 Sme2.5_04611.1_g00005.1 Sme2.5_00189.1_g00011.1 Sme2.5_03322.1_g00003.1 Sme2.5_01366.1_g00006.1 Sme2.5_03271.1_g00001.1 Sme2.5_03282.1_g00007.1 Sme2.5_08898.1_g00001.1 Sme2.5_10384.1_g00004.1
Sme2.5_01355.1_g00008.1 Sme2.5_07485.1_g00002.1 Sme2.5_02487.1_g00003.1 Sme2.5_00023.1_g00025.1 Sme2.5_06829.1_g00003.1 Sme2.5_01005.1_g00005.1 Sme2.5_19216.1_g00001.1 Sme2.5_01288.1_g00007.1 Sme2.5_00043.1_g00019.1 Sme2.5_14278.1_g00001.1 Sme2.5_00320.1_g00012.1 Sme2.5_01358.1_g00002.1 Sme2.5_01186.1_g00006.1 Sme2.5_05036.1_g00004.1 Sme2.5_00619.1_g00008.1 Sme2.5_03579.1_g00002.1 Sme2.5_02495.1_g00004.1 Sme2.5_06999.1_g00002.1 Sme2.5_00098.1_g00017.1 Sme2.5_12832.1_g00004.1 Sme2.5_13013.1_g00002.1 Sme2.5_00827.1_g00002.1 Sme2.5_01082.1_g00010.1 Sme2.5_00155.1_g00014.1 Sme2.5_03106.1_g00002.1
Sme2.5_03511.1_g00005.1 Sme2.5_13753.1_g00002.1 Sme2.5_08105.1_g00005.1 Sme2.5_04937.1_g00003.1 Sme2.5_06551.1_g00002.1 Sme2.5_03080.1_g00001.1 Sme2.5_21731.1_g00001.1 Sme2.5_00016.1_g00006.1 Sme2.5_06844.1_g00002.1 Sme2.5_01472.1_g00006.1 Sme2.5_02491.1_g00003.1 Sme2.5_01332.1_g00004.1 Sme2.5_01368.1_g00004.1 Sme2.5_04877.1_g00005.1 Sme2.5_06078.1_g00005.1 Sme2.5_00216.1_g00006.1 Sme2.5_19278.1_g00001.1 Sme2.5_03955.1_g00004.1 Sme2.5_00007.1_g00001.1 Sme2.5_00299.1_g00011.1 Sme2.5_11831.1_g00001.1 Sme2.5_01857.1_g00002.1 Sme2.5_04565.1_g00003.1 Sme2.5_00014.1_g00033.1 Sme2.5_03242.1_g00007.1
Sme2.5_09805.1_g00001.1 Sme2.5_05986.1_g00001.1 Sme2.5_01667.1_g00003.1 Sme2.5_07099.1_g00002.1 Sme2.5_03129.1_g00006.1 Sme2.5_07992.1_g00003.1 Sme2.5_10722.1_g00001.1 Sme2.5_00345.1_g00021.1 Sme2.5_04464.1_g00007.1 Sme2.5_01159.1_g00002.1 Sme2.5_02868.1_g00003.1 Sme2.5_00286.1_g00010.1 Sme2.5_01570.1_g00006.1 Sme2.5_04145.1_g00004.1 Sme2.5_04233.1_g00002.1 Sme2.5_02591.1_g00011.1 Sme2.5_00320.1_g00002.1 Sme2.5_21963.1_g00001.1 Sme2.5_00098.1_g00011.1 Sme2.5_11251.1_g00002.1 Sme2.5_10876.1_g00003.1 Sme2.5_00081.1_g00027.1 Sme2.5_05428.1_g00009.1 Sme2.5_00616.1_g00010.1 Sme2.5_06694.1_g00007.1
Sme2.5_00090.1_g00005.1 Sme2.5_05811.1_g00004.1 Sme2.5_07619.1_g00001.1 Sme2.5_01279.1_g00004.1 Sme2.5_00947.1_g00010.1 Sme2.5_00711.1_g00013.1 Sme2.5_08155.1_g00004.1 Sme2.5_11468.1_g00006.1 Sme2.5_04102.1_g00019.1 Sme2.5_05379.1_g00005.1 Sme2.5_08659.1_g00003.1 Sme2.5_00238.1_g00001.1 Sme2.5_06171.1_g00002.1 Sme2.5_17092.1_g00001.1 Sme2.5_05193.1_g00005.1 Sme2.5_00857.1_g00008.1 Sme2.5_11083.1_g00003.1 Sme2.5_19392.1_g00002.1 Sme2.5_14926.1_g00001.1 Sme2.5_01143.1_g00002.1 Sme2.5_17513.1_g00001.1 Sme2.5_00075.1_g00022.1 Sme2.5_00725.1_g00005.1 Sme2.5_00565.1_g00010.1 Sme2.5_00378.1_g00010.1
Sme2.5_00053.1_g00010.1 Sme2.5_05989.1_g00002.1 Sme2.5_10718.1_g00002.1 Sme2.5_03503.1_g00001.1 Sme2.5_04044.1_g00004.1 Sme2.5_00743.1_g00002.1 Sme2.5_00604.1_g00008.1 Sme2.5_01211.1_g00010.1 Sme2.5_07016.1_g00002.1 Sme2.5_00418.1_g00008.1 Sme2.5_00569.1_g00006.1 Sme2.5_00254.1_g00019.1 Sme2.5_05812.1_g00006.1 Sme2.5_01595.1_g00001.1 Sme2.5_04231.1_g00001.1 Sme2.5_02030.1_g00010.1 Sme2.5_05308.1_g00004.1 Sme2.5_05723.1_g00001.1 Sme2.5_00789.1_g00010.1 Sme2.5_00563.1_g00006.1 Sme2.5_04114.1_g00001.1 Sme2.5_02885.1_g00007.1 Sme2.5_09836.1_g00003.1 Sme2.5_00388.1_g00006.1 Sme2.5_19335.1_g00002.1
Sme2.5_08580.1_g00001.1 Sme2.5_17608.1_g00001.1 Sme2.5_03167.1_g00003.1 Sme2.5_00002.1_g00007.1 Sme2.5_02628.1_g00012.1 Sme2.5_12229.1_g00001.1 Sme2.5_05996.1_g00002.1 Sme2.5_02182.1_g00007.1 Sme2.5_01894.1_g00001.1 Sme2.5_01728.1_g00006.1 Sme2.5_00142.1_g00016.1 Sme2.5_06703.1_g00001.1 Sme2.5_05317.1_g00001.1 Sme2.5_04926.1_g00001.1 Sme2.5_06979.1_g00004.1 Sme2.5_01019.1_g00002.1 Sme2.5_02182.1_g00002.1 Sme2.5_00195.1_g00011.1 Sme2.5_00718.1_g00004.1 Sme2.5_14348.1_g00002.1 Sme2.5_00693.1_g00004.1 Sme2.5_00867.1_g00010.1 Sme2.5_07267.1_g00002.1 Sme2.5_01695.1_g00005.1 Sme2.5_00407.1_g00023.1
Sme2.5_00110.1_g00012.1 Sme2.5_08918.1_g00002.1 Sme2.5_03686.1_g00008.1 Sme2.5_05402.1_g00002.1 Sme2.5_03053.1_g00001.1 Sme2.5_00175.1_g00022.1 Sme2.5_05002.1_g00002.1 Sme2.5_02138.1_g00002.1 Sme2.5_00535.1_g00012.1 Sme2.5_04523.1_g00001.1 Sme2.5_01943.1_g00023.1 Sme2.5_02290.1_g00006.1 Sme2.5_03371.1_g00007.1 Sme2.5_01931.1_g00010.1 Sme2.5_25109.1_g00001.1 Sme2.5_07538.1_g00002.1 Sme2.5_05563.1_g00008.1 Sme2.5_00911.1_g00003.1 Sme2.5_05178.1_g00003.1 Sme2.5_10092.1_g00005.1 Sme2.5_04224.1_g00005.1 Sme2.5_04060.1_g00002.1 Sme2.5_02440.1_g00002.1 Sme2.5_00001.1_g00030.1 Sme2.5_09937.1_g00002.1
Sme2.5_00928.1_g00006.1 Sme2.5_02408.1_g00008.1 Sme2.5_03303.1_g00004.1 Sme2.5_13406.1_g00001.1 Sme2.5_00194.1_g00004.1 Sme2.5_02676.1_g00010.1 Sme2.5_06990.1_g00003.1 Sme2.5_00226.1_g00033.1 Sme2.5_11214.1_g00001.1 Sme2.5_00628.1_g00010.1 Sme2.5_01139.1_g00007.1 Sme2.5_03702.1_g00002.1 Sme2.5_07861.1_g00002.1 Sme2.5_10130.1_g00002.1 Sme2.5_02190.1_g00007.1 Sme2.5_14984.1_g00002.1 Sme2.5_07558.1_g00004.1 Sme2.5_13840.1_g00001.1 Sme2.5_00141.1_g00020.1 Sme2.5_02569.1_g00007.1 Sme2.5_00915.1_g00012.1 Sme2.5_03403.1_g00002.1 Sme2.5_10586.1_g00002.1 Sme2.5_10395.1_g00001.1 Sme2.5_00269.1_g00003.1
Sme2.5_02760.1_g00001.1 Sme2.5_03500.1_g00004.1 Sme2.5_04071.1_g00007.1 Sme2.5_00961.1_g00008.1 Sme2.5_00956.1_g00012.1 Sme2.5_05571.1_g00002.1 Sme2.5_02105.1_g00010.1 Sme2.5_01385.1_g00002.1 Sme2.5_10993.1_g00001.1 Sme2.5_00268.1_g00004.1 Sme2.5_01003.1_g00002.1 Sme2.5_09846.1_g00001.1 Sme2.5_02818.1_g00006.1 Sme2.5_00001.1_g00022.1 Sme2.5_08495.1_g00003.1 Sme2.5_00252.1_g00008.1 Sme2.5_00323.1_g00012.1 Sme2.5_01570.1_g00005.1 Sme2.5_02099.1_g00005.1 Sme2.5_06161.1_g00001.1 Sme2.5_00177.1_g00006.1 Sme2.5_01445.1_g00007.1 Sme2.5_00072.1_g00014.1 Sme2.5_08703.1_g00002.1 Sme2.5_01699.1_g00007.1
Sme2.5_00002.1_g00012.1 Sme2.5_02040.1_g00002.1 Sme2.5_04671.1_g00002.1 Sme2.5_00162.1_g00009.1 Sme2.5_02802.1_g00003.1 Sme2.5_23056.1_g00001.1 Sme2.5_02493.1_g00006.1 Sme2.5_09527.1_g00003.1 Sme2.5_01898.1_g00006.1 Sme2.5_00363.1_g00015.1 Sme2.5_02691.1_g00004.1 Sme2.5_05092.1_g00005.1 Sme2.5_03142.1_g00001.1 Sme2.5_01047.1_g00003.1 Sme2.5_11978.1_g00001.1 Sme2.5_04418.1_g00004.1 Sme2.5_29043.1_g00001.1 Sme2.5_01477.1_g00005.1 Sme2.5_07137.1_g00003.1 Sme2.5_02292.1_g00011.1 Sme2.5_03463.1_g00005.1 Sme2.5_09948.1_g00001.1 Sme2.5_00728.1_g00009.1 Sme2.5_11899.1_g00001.1 Sme2.5_00087.1_g00023.1
Sme2.5_01320.1_g00002.1 Sme2.5_04332.1_g00004.1 Sme2.5_03922.1_g00005.1 Sme2.5_07436.1_g00001.1 Sme2.5_01655.1_g00002.1 Sme2.5_01151.1_g00016.1 Sme2.5_10740.1_g00003.1 Sme2.5_02325.1_g00007.1 Sme2.5_00610.1_g00007.1 Sme2.5_03953.1_g00007.1 Sme2.5_03189.1_g00005.1 Sme2.5_00292.1_g00005.1 Sme2.5_01865.1_g00006.1 Sme2.5_12634.1_g00001.1 Sme2.5_05452.1_g00003.1 Sme2.5_00075.1_g00025.1 Sme2.5_09440.1_g00001.1 Sme2.5_00237.1_g00008.1 Sme2.5_00596.1_g00010.1 Sme2.5_02511.1_g00003.1 Sme2.5_01561.1_g00005.1 Sme2.5_07247.1_g00002.1 Sme2.5_19121.1_g00002.1 Sme2.5_01993.1_g00006.1 Sme2.5_02596.1_g00005.1
Sme2.5_00646.1_g00015.1 Sme2.5_04783.1_g00001.1 Sme2.5_08343.1_g00002.1 Sme2.5_00287.1_g00011.1 Sme2.5_16652.1_g00002.1 Sme2.5_01584.1_g00004.1 Sme2.5_00035.1_g00003.1 Sme2.5_00083.1_g00020.1 Sme2.5_04689.1_g00002.1 Sme2.5_00185.1_g00004.1 Sme2.5_05582.1_g00003.1 Sme2.5_03248.1_g00006.1 Sme2.5_01931.1_g00004.1 Sme2.5_11881.1_g00001.1 Sme2.5_07344.1_g00001.1 Sme2.5_05016.1_g00002.1 Sme2.5_01535.1_g00014.1 Sme2.5_06311.1_g00001.1 Sme2.5_01461.1_g00005.1 Sme2.5_02809.1_g00001.1 Sme2.5_07930.1_g00004.1 Sme2.5_01539.1_g00005.1 Sme2.5_08992.1_g00004.1 Sme2.5_02159.1_g00010.1 Sme2.5_06721.1_g00005.1
Sme2.5_00648.1_g00001.1 Sme2.5_04465.1_g00001.1 Sme2.5_06012.1_g00004.1 Sme2.5_01315.1_g00006.1 Sme2.5_04528.1_g00003.1 Sme2.5_00735.1_g00020.1 Sme2.5_07475.1_g00001.1 Sme2.5_08527.1_g00003.1 Sme2.5_00039.1_g00015.1 Sme2.5_04948.1_g00003.1 Sme2.5_00249.1_g00007.1 Sme2.5_12882.1_g00002.1 Sme2.5_13560.1_g00002.1 Sme2.5_01858.1_g00007.1 Sme2.5_00651.1_g00012.1 Sme2.5_00646.1_g00011.1 Sme2.5_01129.1_g00007.1 Sme2.5_04395.1_g00002.1 Sme2.5_00146.1_g00004.1 Sme2.5_06126.1_g00003.1 Sme2.5_04581.1_g00013.1 Sme2.5_09865.1_g00008.1 Sme2.5_00031.1_g00017.1 Sme2.5_00934.1_g00005.1 Sme2.5_00528.1_g00018.1
Sme2.5_02895.1_g00002.1 Sme2.5_05446.1_g00006.1 Sme2.5_00517.1_g00014.1 Sme2.5_00373.1_g00012.1 Sme2.5_16480.1_g00002.1 Sme2.5_20416.1_g00001.1 Sme2.5_00034.1_g00020.1 Sme2.5_02384.1_g00006.1 Sme2.5_10339.1_g00001.1 Sme2.5_02045.1_g00002.1 Sme2.5_03778.1_g00001.1 Sme2.5_00440.1_g00008.1 Sme2.5_07318.1_g00001.1 Sme2.5_00617.1_g00001.1 Sme2.5_01478.1_g00005.1 Sme2.5_01548.1_g00006.1 Sme2.5_00371.1_g00013.1 Sme2.5_06908.1_g00002.1 Sme2.5_05713.1_g00001.1 Sme2.5_05172.1_g00006.1 Sme2.5_06564.1_g00004.1 Sme2.5_03160.1_g00003.1 Sme2.5_16734.1_g00002.1 Sme2.5_02278.1_g00003.1 Sme2.5_00225.1_g00038.1
Sme2.5_03632.1_g00004.1 Sme2.5_11237.1_g00001.1 Sme2.5_13141.1_g00001.1 Sme2.5_07051.1_g00004.1 Sme2.5_02178.1_g00008.1 Sme2.5_07270.1_g00003.1 Sme2.5_16748.1_g00002.1 Sme2.5_01194.1_g00008.1 Sme2.5_03712.1_g00005.1 Sme2.5_02119.1_g00006.1 Sme2.5_11804.1_g00001.1 Sme2.5_07849.1_g00001.1 Sme2.5_05021.1_g00001.1 Sme2.5_00877.1_g00010.1 Sme2.5_02669.1_g00006.1 Sme2.5_05139.1_g00002.1 Sme2.5_00569.1_g00009.1 Sme2.5_06939.1_g00004.1 Sme2.5_00128.1_g00012.1 Sme2.5_03231.1_g00007.1 Sme2.5_00446.1_g00026.1 Sme2.5_01454.1_g00004.1 Sme2.5_02826.1_g00004.1 Sme2.5_01057.1_g00009.1 Sme2.5_06897.1_g00003.1
Sme2.5_11014.1_g00003.1 Sme2.5_02695.1_g00005.1 Sme2.5_00406.1_g00010.1 Sme2.5_02690.1_g00005.1 Sme2.5_16895.1_g00001.1 Sme2.5_24700.1_g00001.1 Sme2.5_01279.1_g00001.1 Sme2.5_13184.1_g00003.1 Sme2.5_02857.1_g00009.1 Sme2.5_03028.1_g00001.1 Sme2.5_01701.1_g00004.1 Sme2.5_09846.1_g00002.1 Sme2.5_11771.1_g00001.1 Sme2.5_01439.1_g00003.1 Sme2.5_02234.1_g00004.1 Sme2.5_03463.1_g00001.1 Sme2.5_02201.1_g00010.1 Sme2.5_00803.1_g00004.1 Sme2.5_02453.1_g00005.1 Sme2.5_01618.1_g00014.1 Sme2.5_08063.1_g00001.1 Sme2.5_02973.1_g00003.1 Sme2.5_07368.1_g00001.1 Sme2.5_01992.1_g00006.1 Sme2.5_15670.1_g00001.1
Sme2.5_01614.1_g00006.1 Sme2.5_01032.1_g00002.1 Sme2.5_06739.1_g00002.1 Sme2.5_03450.1_g00005.1 Sme2.5_11569.1_g00001.1 Sme2.5_05214.1_g00001.1 Sme2.5_02294.1_g00006.1 Sme2.5_07647.1_g00001.1 Sme2.5_00085.1_g00014.1 Sme2.5_01521.1_g00001.1 Sme2.5_03294.1_g00008.1 Sme2.5_00121.1_g00004.1 Sme2.5_14578.1_g00001.1 Sme2.5_19547.1_g00001.1 Sme2.5_02863.1_g00005.1 Sme2.5_02833.1_g00011.1 Sme2.5_00797.1_g00003.1 Sme2.5_01636.1_g00006.1 Sme2.5_26161.1_g00001.1 Sme2.5_02949.1_g00002.1 Sme2.5_08184.1_g00002.1 Sme2.5_02198.1_g00007.1 Sme2.5_06332.1_g00005.1 Sme2.5_05800.1_g00001.1 Sme2.5_00699.1_g00002.1
Sme2.5_09480.1_g00002.1 Sme2.5_00012.1_g00020.1 Sme2.5_10472.1_g00002.1 Sme2.5_02690.1_g00008.1 Sme2.5_00810.1_g00009.1 Sme2.5_00768.1_g00014.1 Sme2.5_01646.1_g00001.1 Sme2.5_02453.1_g00008.1 Sme2.5_08975.1_g00002.1 Sme2.5_07489.1_g00002.1 Sme2.5_10137.1_g00002.1 Sme2.5_08517.1_g00003.1 Sme2.5_11748.1_g00003.1 Sme2.5_00681.1_g00006.1 Sme2.5_04095.1_g00005.1 Sme2.5_00926.1_g00009.1 Sme2.5_01276.1_g00004.1 Sme2.5_01750.1_g00003.1 Sme2.5_10493.1_g00001.1 Sme2.5_07050.1_g00001.1 Sme2.5_03189.1_g00004.1 Sme2.5_00175.1_g00013.1 Sme2.5_02000.1_g00001.1 Sme2.5_01119.1_g00008.1 Sme2.5_01028.1_g00002.1
Sme2.5_02123.1_g00007.1 Sme2.5_03313.1_g00007.1 Sme2.5_09424.1_g00001.1 Sme2.5_05238.1_g00001.1 Sme2.5_01401.1_g00009.1 Sme2.5_00255.1_g00011.1 Sme2.5_00617.1_g00013.1 Sme2.5_10788.1_g00001.1 Sme2.5_04900.1_g00002.1 Sme2.5_00011.1_g00019.1 Sme2.5_05702.1_g00005.1 Sme2.5_03667.1_g00002.1 Sme2.5_02158.1_g00004.1 Sme2.5_00068.1_g00030.1 Sme2.5_14075.1_g00003.1 Sme2.5_01649.1_g00013.1 Sme2.5_05787.1_g00003.1 Sme2.5_04897.1_g00001.1 Sme2.5_08426.1_g00002.1 Sme2.5_12807.1_g00001.1 Sme2.5_02650.1_g00005.1 Sme2.5_06292.1_g00001.1 Sme2.5_00816.1_g00008.1 Sme2.5_02413.1_g00001.1 Sme2.5_00019.1_g00003.1
Sme2.5_00163.1_g00013.1 Sme2.5_01089.1_g00018.1 Sme2.5_09955.1_g00002.1 Sme2.5_00690.1_g00010.1 Sme2.5_04358.1_g00002.1 Sme2.5_05784.1_g00001.1 Sme2.5_09305.1_g00003.1 Sme2.5_14947.1_g00001.1 Sme2.5_04789.1_g00001.1 Sme2.5_19521.1_g00001.1 Sme2.5_01634.1_g00003.1 Sme2.5_00558.1_g00013.1 Sme2.5_09769.1_g00002.1 Sme2.5_00299.1_g00012.1 Sme2.5_06996.1_g00003.1 Sme2.5_03425.1_g00001.1 Sme2.5_04619.1_g00003.1 Sme2.5_00913.1_g00001.1 Sme2.5_05982.1_g00002.1 Sme2.5_09997.1_g00004.1 Sme2.5_04717.1_g00001.1 Sme2.5_00803.1_g00020.1 Sme2.5_12599.1_g00004.1 Sme2.5_02724.1_g00006.1 Sme2.5_02509.1_g00007.1
Sme2.5_03260.1_g00005.1 Sme2.5_13549.1_g00002.1 Sme2.5_02295.1_g00011.1 Sme2.5_10380.1_g00001.1 Sme2.5_17006.1_g00001.1 Sme2.5_14810.1_g00003.1 Sme2.5_00067.1_g00001.1 Sme2.5_04923.1_g00001.1 Sme2.5_07488.1_g00003.1 Sme2.5_07607.1_g00004.1 Sme2.5_00607.1_g00002.1 Sme2.5_00147.1_g00019.1 Sme2.5_06452.1_g00002.1 Sme2.5_28526.1_g00002.1 Sme2.5_00173.1_g00006.1 Sme2.5_07363.1_g00001.1 Sme2.5_17080.1_g00001.1 Sme2.5_03898.1_g00005.1 Sme2.5_08339.1_g00003.1 Sme2.5_07375.1_g00004.1 Sme2.5_15470.1_g00001.1 Sme2.5_02921.1_g00003.1 Sme2.5_13885.1_g00001.1 Sme2.5_00622.1_g00027.1 Sme2.5_05084.1_g00002.1
Sme2.5_11177.1_g00002.1 Sme2.5_04404.1_g00008.1 Sme2.5_19755.1_g00002.1 Sme2.5_03430.1_g00003.1 Sme2.5_00872.1_g00007.1 Sme2.5_04071.1_g00002.1 Sme2.5_01421.1_g00003.1 Sme2.5_00622.1_g00001.1 Sme2.5_01453.1_g00007.1 Sme2.5_04609.1_g00001.1 Sme2.5_01881.1_g00006.1 Sme2.5_00669.1_g00011.1 Sme2.5_01835.1_g00009.1 Sme2.5_00236.1_g00018.1 Sme2.5_05080.1_g00001.1 Sme2.5_16772.1_g00001.1 Sme2.5_02857.1_g00004.1 Sme2.5_03521.1_g00006.1 Sme2.5_03554.1_g00008.1 Sme2.5_15722.1_g00001.1 Sme2.5_00033.1_g00021.1 Sme2.5_01047.1_g00016.1 Sme2.5_01987.1_g00003.1 Sme2.5_03321.1_g00013.1 Sme2.5_00165.1_g00002.1
Sme2.5_01624.1_g00002.1 Sme2.5_12232.1_g00002.1 Sme2.5_00737.1_g00015.1 Sme2.5_13108.1_g00003.1 Sme2.5_04148.1_g00004.1 Sme2.5_02899.1_g00005.1 Sme2.5_12277.1_g00001.1 Sme2.5_00854.1_g00009.1 Sme2.5_00423.1_g00016.1 Sme2.5_09088.1_g00003.1 Sme2.5_13384.1_g00001.1 Sme2.5_02557.1_g00017.1 Sme2.5_02235.1_g00006.1 Sme2.5_03122.1_g00008.1 Sme2.5_02064.1_g00005.1 Sme2.5_00011.1_g00012.1 Sme2.5_03342.1_g00004.1 Sme2.5_04447.1_g00001.1 Sme2.5_02429.1_g00004.1 Sme2.5_06898.1_g00007.1 Sme2.5_04581.1_g00006.1 Sme2.5_00913.1_g00003.1 Sme2.5_04550.1_g00005.1 Sme2.5_18033.1_g00003.1 Sme2.5_03663.1_g00007.1
Sme2.5_01385.1_g00014.1 Sme2.5_02594.1_g00005.1 Sme2.5_05485.1_g00005.1 Sme2.5_03970.1_g00008.1 Sme2.5_24226.1_g00001.1 Sme2.5_00505.1_g00013.1 Sme2.5_06832.1_g00001.1 Sme2.5_05313.1_g00003.1 Sme2.5_04558.1_g00001.1 Sme2.5_01830.1_g00003.1 Sme2.5_03402.1_g00004.1 Sme2.5_03154.1_g00004.1 Sme2.5_02634.1_g00001.1 Sme2.5_01304.1_g00009.1 Sme2.5_01140.1_g00008.1 Sme2.5_00041.1_g00018.1 Sme2.5_02368.1_g00001.1 Sme2.5_00613.1_g00007.1 Sme2.5_03849.1_g00002.1 Sme2.5_02720.1_g00008.1 Sme2.5_07007.1_g00003.1 Sme2.5_01616.1_g00011.1 Sme2.5_08958.1_g00001.1 Sme2.5_01158.1_g00003.1 Sme2.5_00087.1_g00028.1
Sme2.5_02381.1_g00001.1 Sme2.5_00338.1_g00010.1 Sme2.5_06694.1_g00001.1 Sme2.5_04814.1_g00004.1 Sme2.5_11154.1_g00002.1 Sme2.5_01173.1_g00011.1 Sme2.5_00085.1_g00007.1 Sme2.5_09212.1_g00002.1 Sme2.5_11343.1_g00001.1 Sme2.5_03181.1_g00002.1 Sme2.5_06146.1_g00002.1 Sme2.5_00216.1_g00021.1 Sme2.5_04644.1_g00003.1 Sme2.5_00121.1_g00009.1 Sme2.5_01855.1_g00004.1 Sme2.5_03722.1_g00010.1 Sme2.5_13341.1_g00001.1 Sme2.5_01125.1_g00010.1 Sme2.5_00161.1_g00027.1 Sme2.5_06521.1_g00003.1 Sme2.5_00009.1_g00032.1 Sme2.5_00061.1_g00007.1 Sme2.5_01155.1_g00008.1 Sme2.5_01537.1_g00004.1 Sme2.5_03476.1_g00001.1
Sme2.5_00133.1_g00008.1 Sme2.5_03039.1_g00010.1 Sme2.5_04375.1_g00011.1 Sme2.5_02391.1_g00003.1 Sme2.5_00443.1_g00008.1 Sme2.5_02664.1_g00004.1 Sme2.5_10382.1_g00002.1 Sme2.5_04749.1_g00006.1 Sme2.5_02956.1_g00008.1 Sme2.5_00063.1_g00004.1 Sme2.5_00115.1_g00002.1 Sme2.5_00204.1_g00018.1 Sme2.5_09178.1_g00002.1 Sme2.5_03341.1_g00004.1 Sme2.5_01175.1_g00008.1 Sme2.5_09581.1_g00002.1 Sme2.5_02130.1_g00013.1 Sme2.5_22429.1_g00001.1 Sme2.5_01486.1_g00002.1 Sme2.5_06073.1_g00003.1 Sme2.5_11410.1_g00002.1 Sme2.5_08015.1_g00003.1 Sme2.5_02998.1_g00003.1 Sme2.5_00057.1_g00034.1 Sme2.5_09820.1_g00001.1
Sme2.5_00122.1_g00013.1 Sme2.5_17797.1_g00001.1 Sme2.5_00075.1_g00002.1 Sme2.5_01897.1_g00007.1 Sme2.5_00029.1_g00023.1 Sme2.5_06856.1_g00001.1 Sme2.5_01530.1_g00010.1 Sme2.5_01667.1_g00009.1 Sme2.5_02185.1_g00006.1 Sme2.5_02261.1_g00003.1 Sme2.5_04043.1_g00005.1 Sme2.5_01334.1_g00007.1 Sme2.5_11175.1_g00004.1 Sme2.5_06021.1_g00005.1 Sme2.5_04534.1_g00004.1 Sme2.5_00700.1_g00013.1 Sme2.5_00632.1_g00004.1 Sme2.5_00763.1_g00007.1 Sme2.5_01863.1_g00003.1 Sme2.5_04464.1_g00006.1 Sme2.5_00216.1_g00025.1 Sme2.5_02651.1_g00008.1 Sme2.5_02092.1_g00003.1 Sme2.5_09757.1_g00004.1 Sme2.5_00095.1_g00009.1
Sme2.5_15670.1_g00002.1 Sme2.5_04107.1_g00002.1 Sme2.5_02712.1_g00007.1 Sme2.5_00010.1_g00007.1 Sme2.5_02827.1_g00004.1 Sme2.5_06926.1_g00004.1 Sme2.5_03964.1_g00004.1 Sme2.5_00343.1_g00001.1 Sme2.5_01392.1_g00002.1 Sme2.5_12769.1_g00001.1 Sme2.5_04806.1_g00001.1 Sme2.5_03679.1_g00007.1 Sme2.5_01497.1_g00012.1 Sme2.5_01076.1_g00006.1 Sme2.5_00068.1_g00008.1 Sme2.5_04019.1_g00004.1 Sme2.5_06639.1_g00001.1 Sme2.5_11828.1_g00001.1 Sme2.5_03113.1_g00006.1 Sme2.5_05590.1_g00001.1 Sme2.5_01091.1_g00010.1 Sme2.5_00370.1_g00004.1 Sme2.5_00183.1_g00018.1 Sme2.5_00163.1_g00014.1 Sme2.5_00017.1_g00004.1
Sme2.5_09483.1_g00003.1 Sme2.5_10240.1_g00004.1 Sme2.5_01607.1_g00007.1 Sme2.5_01583.1_g00014.1 Sme2.5_03849.1_g00003.1 Sme2.5_01147.1_g00001.1 Sme2.5_18401.1_g00001.1 Sme2.5_22528.1_g00001.1 Sme2.5_02471.1_g00002.1 Sme2.5_10388.1_g00002.1 Sme2.5_01095.1_g00009.1 Sme2.5_10649.1_g00004.1 Sme2.5_01488.1_g00005.1 Sme2.5_01888.1_g00002.1 Sme2.5_03278.1_g00003.1 Sme2.5_02665.1_g00003.1 Sme2.5_04194.1_g00002.1 Sme2.5_00518.1_g00003.1 Sme2.5_03064.1_g00004.1 Sme2.5_01689.1_g00001.1 Sme2.5_00909.1_g00003.1 Sme2.5_00768.1_g00001.1 Sme2.5_08299.1_g00003.1 Sme2.5_10537.1_g00002.1 Sme2.5_03980.1_g00002.1
Sme2.5_00960.1_g00013.1 Sme2.5_00037.1_g00005.1 Sme2.5_02831.1_g00008.1 Sme2.5_03997.1_g00002.1 Sme2.5_02002.1_g00005.1 Sme2.5_08285.1_g00002.1 Sme2.5_02311.1_g00002.1 Sme2.5_00643.1_g00006.1 Sme2.5_02311.1_g00004.1 Sme2.5_08120.1_g00003.1 Sme2.5_08638.1_g00004.1 Sme2.5_27027.1_g00001.1 Sme2.5_15340.1_g00001.1 Sme2.5_12530.1_g00002.1 Sme2.5_01785.1_g00016.1 Sme2.5_12341.1_g00001.1 Sme2.5_15024.1_g00002.1 Sme2.5_01326.1_g00005.1 Sme2.5_01863.1_g00002.1 Sme2.5_06334.1_g00006.1 Sme2.5_01004.1_g00009.1 Sme2.5_01232.1_g00019.1 Sme2.5_16783.1_g00001.1 Sme2.5_00873.1_g00004.1 Sme2.5_02748.1_g00002.1

Regulon: Sme2.5_00669.1_g00003.1 targets
